MapMan bin: DNA damage response > nonhomologous end-joining (NHEJ) repair > KU-helicase-associated DNA exonuclease (WEX)
Species: Secale cereale
Database: MapMan bin assignment (PLAZA 5.0)
Identifier: 14.4.2
Parent bin: DNA damage response > nonhomologous end-joining (NHEJ) repair

Genes assigned to this bin (1):
- GWHGASIY042147
